# RNA processing > RNA surveillance > exosome complex > EXO9 core complex > component RRP46

Organism: Spirodela polyrhiza
Source: MapMan bin assignment (PLAZA 5.0)

Genes assigned to this bin (2):
- Spipo26G0000500
- Spipo26G0000600

Identifier: 16.4.1.1.6
Parent bin: RNA processing > RNA surveillance > exosome complex > EXO9 core complex
